Organism: Ceratophyllum demersum
Source: MapMan bin assignment (PLAZA 5.0)

Genes assigned to this bin (2):
- CDE04G1449
- CDE07G0794

MapMan bin: Phytohormone action > brassinosteroid > biosynthesis > steroid 22-alpha-hydroxylase (DWF4)
Identifier: 11.3.1.1
Parent bin: Phytohormone action > brassinosteroid > biosynthesis
